Organism: Senegalimassilia anaerobia. Proteins placed by automatic annotation (unreviewed entries).

Sub-pathway: glycerone phosphate from L-rhamnose
Step 1 of 3: L-rhamnose isomerase (EC 5.3.1.14). Genes: rhaA (C1880_02910, A0A369LBL9)
  L-rhamnopyranose = L-rhamnulose [RHEA:23160]

Pathway: L-rhamnose degradation (carbohydrate degradation) in Senegalimassilia anaerobia.
